Organism: Erythrobacter mangrovi. Proteins placed by automatic annotation (unreviewed entries).

Sub-pathway: S-methyl-5-thio-alpha-D-ribose 1-phosphate from S-methyl-5'-thioadenosine (phosphorylase route)
Step 1 of 1: S-methyl-5'-thioadenosine phosphorylase (EC 2.4.2.28). Genes: mtnP (HQR01_04085, A0A7D3XGP0)
  S-methyl-5'-thioadenosine + phosphate = 5-(methylsulfanyl)-alpha-D-ribose 1-phosphate + adenine [RHEA:11852]

Pathway: L-methionine biosynthesis via salvage pathway (amino-acid biosynthesis) in Erythrobacter mangrovi.
